Synthesis of DNA

Organism: Avena sativa
Source: Plant Reactome R-ASA-9675868; GO: DNA replication (GO:0006260)

Inferred computationally, by protein orthology, from the curated rice pathway; names of forms and residue numbers follow that pathway's proteins.

Parent pathway: S phase
Sub-pathways:
- DNA replication Initiation (followed by: DNA strand Elongation)
- DNA strand Elongation (followed by: Maturation)
- Maturation

Genes (sub-pathways included) (91): AVESA.00001b.r3.1Ag0000214, AVESA.00001b.r3.1Ag0000601, AVESA.00001b.r3.1Ag0001413, AVESA.00001b.r3.1Ag0001967, AVESA.00001b.r3.1Ag0002934, AVESA.00001b.r3.1Ag0003036, AVESA.00001b.r3.1Ag0003398, AVESA.00001b.r3.1Ag0003480, AVESA.00001b.r3.1Cg0001197, AVESA.00001b.r3.1Dg0000184, AVESA.00001b.r3.1Dg0000574, AVESA.00001b.r3.1Dg0001425, AVESA.00001b.r3.1Dg0001900, AVESA.00001b.r3.1Dg0002315, AVESA.00001b.r3.1Dg0002316, AVESA.00001b.r3.1Dg0003354, AVESA.00001b.r3.1Dg0003477, AVESA.00001b.r3.2Ag0000977, AVESA.00001b.r3.2Ag0001450, AVESA.00001b.r3.2Ag0001822, AVESA.00001b.r3.2Ag0001910, AVESA.00001b.r3.2Ag0002794, AVESA.00001b.r3.2Cg0001695, AVESA.00001b.r3.2Cg0002523, AVESA.00001b.r3.2Cg0002606, AVESA.00001b.r3.2Dg0001372, AVESA.00001b.r3.2Dg0001835, AVESA.00001b.r3.2Dg0003538, AVESA.00001b.r3.3Ag0001349, AVESA.00001b.r3.3Cg0001182, AVESA.00001b.r3.3Cg0002977, AVESA.00001b.r3.3Cg0003070, AVESA.00001b.r3.3Dg0000242, AVESA.00001b.r3.3Dg0000926, AVESA.00001b.r3.3Dg0002347, AVESA.00001b.r3.3Dg0002501, AVESA.00001b.r3.3Dg0002677, AVESA.00001b.r3.3Dg0002678, AVESA.00001b.r3.4Ag0000090, AVESA.00001b.r3.4Ag0000111, AVESA.00001b.r3.4Ag0000560, AVESA.00001b.r3.4Ag0000730, AVESA.00001b.r3.4Ag0001746, AVESA.00001b.r3.4Ag0002368, AVESA.00001b.r3.4Ag0002511, AVESA.00001b.r3.4Ag0003128, AVESA.00001b.r3.4Ag0003219, AVESA.00001b.r3.4Cg0001010, AVESA.00001b.r3.4Cg0001150, AVESA.00001b.r3.4Cg0002294, AVESA.00001b.r3.4Cg0002472, AVESA.00001b.r3.4Dg0000430, AVESA.00001b.r3.4Dg0000447, AVESA.00001b.r3.4Dg0000918, AVESA.00001b.r3.4Dg0001075, AVESA.00001b.r3.4Dg0002103, AVESA.00001b.r3.4Dg0002685, AVESA.00001b.r3.4Dg0002771, AVESA.00001b.r3.5Ag0001312, AVESA.00001b.r3.5Ag0001682, AVESA.00001b.r3.5Ag0001882, AVESA.00001b.r3.5Ag0002321, AVESA.00001b.r3.5Ag0002322, AVESA.00001b.r3.5Ag0002981, AVESA.00001b.r3.5Cg0000467, AVESA.00001b.r3.5Cg0000723, AVESA.00001b.r3.5Cg0001414, AVESA.00001b.r3.5Cg0002380, AVESA.00001b.r3.5Cg0002576, AVESA.00001b.r3.5Dg0000888, AVESA.00001b.r3.5Dg0001257, AVESA.00001b.r3.5Dg0001464, AVESA.00001b.r3.5Dg0001867, AVESA.00001b.r3.6Ag0001779, AVESA.00001b.r3.6Ag0001929, AVESA.00001b.r3.6Ag0001992, AVESA.00001b.r3.6Cg0000391, AVESA.00001b.r3.6Cg0000787, AVESA.00001b.r3.6Cg0000929, AVESA.00001b.r3.6Cg0000980, AVESA.00001b.r3.6Cg0002603, AVESA.00001b.r3.6Dg0001467, AVESA.00001b.r3.6Dg0001605, AVESA.00001b.r3.6Dg0001656, AVESA.00001b.r3.7Ag0000067, AVESA.00001b.r3.7Ag0000068, AVESA.00001b.r3.7Ag0001926, AVESA.00001b.r3.7Cg0000549, AVESA.00001b.r3.7Cg0001621, AVESA.00001b.r3.7Cg0001806, AVESA.00001b.r3.7Dg0000914